Lipoprotein biosynthesis (N-acyl transfer) in Psychroflexus salarius

Class: Protein modification. Proteins placed by automatic annotation (unreviewed entries).

Member: apolipoprotein N-acyltransferase (EC 2.3.1.269). Genes: lnt (SAMN05444278_10862, A0A1M4XBE7)
  N-terminal S-1,2-diacyl-sn-glyceryl-L-cysteinyl-[lipoprotein] + a glycerophospholipid = N-acyl-S-1,2-diacyl-sn-glyceryl-L-cysteinyl-[lipoprotein] + a 2-acyl-sn-glycero-3-phospholipid + H(+) [RHEA:48228]
